Carbon fixation in photosynthetic organisms - Candidatus Mycobacterium methanotrophicum
KEGG pathway mmeh00710
Organism: Candidatus Mycobacterium methanotrophicum (Prokaryotes > Bacteria > Actinomycetota > Mycobacterium)
Derived from the reference map by orthology, which does not show that the pathway is active here.
Only part of this genome's gene assignments is listed here.
Class: Metabolism > Energy metabolism

Reductive pentose phosphate cycle (Calvin cycle) (module M00165, partly present)
Step 1: CO2 + D-Ribulose 1,5-bisphosphate => 3-Phospho-D-glycerate. D-Ribulose 1,5-bisphosphate + CO2 + H2O <=> 2 3-Phospho-D-glycerate (R00024, EC 4.1.1.39). Catalysed by ribulose-bisphosphate carboxylase large chain: M5I08_05300.
Step 2: 3-Phospho-D-glycerate => 3-Phospho-D-glyceroyl phosphate. ATP + 3-Phospho-D-glycerate <=> ADP + 3-Phospho-D-glyceroyl phosphate (R01512, EC 2.7.2.3). Catalysed by phosphoglycerate kinase: M5I08_12455.
Step 3: 3-Phospho-D-glyceroyl phosphate => D-Glyceraldehyde 3-phosphate. D-Glyceraldehyde 3-phosphate + Orthophosphate + NAD+ <=> 3-Phospho-D-glyceroyl phosphate + NADH + H+ (R01061, EC 1.2.1.12). Catalysed by glyceraldehyde 3-phosphate dehydrogenase (phosphorylating): gap (M5I08_12450).
Step 4: D-Glyceraldehyde 3-phosphate <=> Glycerone phosphate (R01015, EC 5.3.1.1). Catalysed by triosephosphate isomerase (TIM): tpiA (M5I08_12460).
Step 5: D-Glyceraldehyde 3-phosphate + Glycerone phosphate => D-Fructose 1,6-bisphosphate. D-Fructose 1,6-bisphosphate <=> Glycerone phosphate + D-Glyceraldehyde 3-phosphate (R01068, EC 4.1.2.13). Catalysed by fructose-bisphosphate aldolase, class I: M5I08_10260; fructose-bisphosphate aldolase, class II: fbaA (M5I08_22510).
Step 6: D-Fructose 1,6-bisphosphate => D-Fructose 6-phosphate. D-Fructose 1,6-bisphosphate + H2O <=> D-Fructose 6-phosphate + Orthophosphate (R00762, EC 3.1.3.11). Catalysed by fructose-1,6-bisphosphatase II: glpX (M5I08_20525).
Step 7: D-Fructose 6-phosphate + D-Glyceraldehyde 3-phosphate => D-Erythrose 4-phosphate + D-Xylulose 5-phosphate. Reaction R01067.
Step 8: D-Erythrose 4-phosphate + Glycerone phosphate => Sedoheptulose 1,7-bisphosphate. Sedoheptulose 1,7-bisphosphate <=> Glycerone phosphate + D-Erythrose 4-phosphate (R01829, EC 4.1.2.13). Catalysed by fructose-bisphosphate aldolase, class I: M5I08_10260; fructose-bisphosphate aldolase, class II: fbaA.
Step 9: From the product of step 7: D-Erythrose 4-phosphate + D-Fructose 6-phosphate => Sedoheptulose 7-phosphate + D-Glyceraldehyde 3-phosphate. Sedoheptulose 7-phosphate + D-Glyceraldehyde 3-phosphate <=> D-Erythrose 4-phosphate + D-Fructose 6-phosphate (R08575, EC 2.2.1.2). Catalysed by transaldolase: tal (M5I08_01765), tal (M5I08_12520).
Step 10: From the product of step 8: Sedoheptulose 1,7-bisphosphate => Sedoheptulose 7-phosphate. Reaction R01845.
Step 11: Sedoheptulose 7-phosphate + D-Glyceraldehyde 3-phosphate => D-Ribose 5-phosphate + D-Xylulose 5-phosphate. Reaction R01641.
Step 12: D-Ribose 5-phosphate <=> D-Ribulose 5-phosphate (R01056, EC 5.3.1.6). Catalysed by ribose 5-phosphate isomerase A: rpiA (M5I08_01745).
Step 13: From the product of step 11: D-Xylulose 5-phosphate => D-Ribulose 5-phosphate. D-Ribulose 5-phosphate <=> D-Xylulose 5-phosphate (R01529, EC 5.1.3.1). Catalysed by ribulose-phosphate 3-epimerase: rpe (M5I08_12380), rpe (M5I08_19130).
Step 14: D-Ribulose 5-phosphate => D-Ribulose 1,5-bisphosphate. Reaction R01523.

C4-dicarboxylic acid cycle, NADP - malic enzyme type (module M00172, partly present)
Step 1: Phosphoenolpyruvate => Oxaloacetate. Orthophosphate + Oxaloacetate <=> H2O + Phosphoenolpyruvate + CO2 (R00345, EC 4.1.1.31). Catalysed by phosphoenolpyruvate carboxylase: ppc (M5I08_12500).
Step 2: Oxaloacetate => (S)-Malate. Reaction R00343.
Step 3: (S)-Malate <=> Pyruvate + CO2. Reaction R00216.
Step 4: Pyruvate => Phosphoenolpyruvate. ATP + Pyruvate + Orthophosphate <=> AMP + Phosphoenolpyruvate + Diphosphate (R00206, EC 2.7.9.1). Catalysed by pyruvate, orthophosphate dikinase: M5I08_20275.
